Fatty acid biosynthesis in Tessaracoccus rhinocerotis

Class: Lipid metabolism. Proteins placed by automatic annotation (unreviewed entries).

Member: beta-ketoacyl-[acyl-carrier-protein] synthase III (EC 2.3.1.180). Genes: fabH (FOJ82_00710, A0A553K6D4)
  malonyl-[ACP] + acetyl-CoA + H(+) = 3-oxobutanoyl-[ACP] + CO2 + CoA [RHEA:12080]
Other members. Genes: acpP (FOJ82_00715, A0A553K451)
